One subsystem of KBase model GCF_000317025.1, a genome-scale metabolic model of Pleurocapsa sp. PCC 7327: 12 reactions and 3 genes.
The model file names no subsystems; reactions are grouped by the subsystem or pathway that their identifiers have in BiGG, VMH, KEGG or MetaCyc, so a group may be only a fragment of its pathway.

reaction | equation | compartment | EC | gene rule | PMID
(S)-3-Hydroxyhexadecanoyl-CoA:NAD+ oxidoreductase | NAD + (S)-3-Hydroxyhexadecanoyl-CoA <=> NADH + H+ + 3-Oxopalmitoyl-CoA | cytosol | 1.1.1.211, 1.1.1.35 | PLE7327_RS14995 | -
myristoyl-CoA:acetylCoA C-myristoyltransferase | Acetyl-CoA + Myristoyl-CoA <=> CoA + 3-Oxopalmitoyl-CoA | cytosol | 2.3.1.155, 2.3.1.16 | PLE7327_RS14990 and PLE7327_RS19290 | -
Hexanoyl-CoA:acetyl-CoA C-acyltransferase | Acetyl-CoA + Hexanoyl-CoA <=> CoA + 3-Oxooctanoyl-CoA | cytosol | 2.3.1.16 | PLE7327_RS14990 and PLE7327_RS19290 | -
(S)-Hydroxyoctanoyl-CoA:NAD+ oxidoreductase | NAD + (S)-Hydroxyoctanoyl-CoA <=> NADH + H+ + 3-Oxooctanoyl-CoA | cytosol | 1.1.1.211, 1.1.1.35 | PLE7327_RS14995 | -
(S)-3-Hydroxytetradecanoyl-CoA:NAD+ oxidoreductase | NAD + (S)-3-Hydroxytetradecanoyl-CoA <=> NADH + H+ + 3-Oxotetradecanoyl-CoA | cytosol | 1.1.1.211, 1.1.1.35 | PLE7327_RS14995 | -
Lauroyl-CoA:acetyl-CoA C-acyltransferase | Acetyl-CoA + Lauroyl-CoA <=> CoA + 3-Oxotetradecanoyl-CoA | cytosol | 2.3.1.16 | PLE7327_RS19290 and PLE7327_RS14990 | -
(S)-Hydroxydecanoyl-CoA:NAD+ oxidoreductase | NAD + (S)-Hydroxydecanoyl-CoA <=> NADH + H+ + 3-Oxodecanoyl-CoA | cytosol | 1.1.1.211, 1.1.1.35 | PLE7327_RS14995 | -
Octanoyl-CoA:acetyl-CoA C-acyltransferase | Acetyl-CoA + Octanoyl-CoA <=> CoA + 3-Oxodecanoyl-CoA | cytosol | 2.3.1.16 | PLE7327_RS19290 and PLE7327_RS14990 | -
Decanoyl-CoA:acetyl-CoA C-acyltransferase | Acetyl-CoA + Decanoyl-CoA <=> CoA + 3-Oxododecanoyl-CoA | cytosol | 2.3.1.16 | PLE7327_RS19290 and PLE7327_RS14990 | -
(S)-3-Hydroxydodecanoyl-CoA:NAD+ oxidoreductase | NAD + (S)-3-Hydroxydodecanoyl-CoA <=> NADH + H+ + 3-Oxododecanoyl-CoA | cytosol | 1.1.1.211, 1.1.1.35 | PLE7327_RS14995 | -
(S)-Hydroxyhexanoyl-CoA:NAD+ oxidoreductase | NAD + (S)-Hydroxyhexanoyl-CoA <=> NADH + H+ + 3-Oxohexanoyl-CoA | cytosol | 1.1.1.211, 1.1.1.35 | PLE7327_RS14995 | -
butanoyl-CoA:acetyl-CoA C-butanoyltransferase | Acetyl-CoA + Butyryl-CoA <=> CoA + 3-Oxohexanoyl-CoA | cytosol | 2.3.1.16, 2.3.1.9 | (PLE7327_RS14990 and PLE7327_RS19290) or (PLE7327_RS14990 and PLE7327_RS19290) | -

Genes: PLE7327_RS14995, PLE7327_RS14990, PLE7327_RS19290

Subsystem: Fatty acid elongation